Glutathione biosynthesis in Ramlibacter pinisoli

Class: Sulfur metabolism. Proteins placed by automatic annotation (unreviewed entries).

Sub-pathway: glutathione from L-cysteine and L-glutamate
Step 1 of 2: glutamate--cysteine ligase (EC 6.3.2.2). Genes: gshA (GON04_06210, A0A6N8IQA2)
  L-cysteine + L-glutamate + ATP = gamma-L-glutamyl-L-cysteine + ADP + phosphate + H(+) [RHEA:13285]
Step 2 of 2: glutathione synthase (EC 6.3.2.3). Genes: gshB (GON04_14245, A0A6N8IX01)
  gamma-L-glutamyl-L-cysteine + glycine + ATP = glutathione + ADP + phosphate + H(+) [RHEA:13557]
